Thymidylate biosynthesis in Candidatus Saccharibacteria bacterium GW2011 GWC2 44 17

Genome GCA_001029695.1 (Other_Bacteria); 4 of 7 orthologous groups present.

- Dcd, dCTP deaminase (COG0717; EC 3.5.4.13): UW38_C0001G0134 (AKM80003.1, 239 aa)
  dCTP + H2O + H(+) = dUTP + NH4(+)
- Dut, dUTP pyrophosphatase (dUTPase) (COG0756; EC 3.6.1.23): UW38_C0001G0838 (AKM80677.1, 144 aa)
  dUTP + H2O = dUMP + diphosphate + H(+)
- ThyX, Thymidylate synthase, FAD-dependent (COG1351; EC 2.1.1.148): UW38_C0001G0135 (AKM80004.1, 280 aa)
  dUMP + (6R)-5,10-methylene-5,6,7,8-tetrahydrofolate + NADPH + H(+) = dTMP + (6S)-5,6,7,8-tetrahydrofolate + NADP(+)
- Tmk, Thymidylate kinase (COG0125; EC 2.7.4.9): UW38_C0001G0133 (AKM80002.1, 226 aa)
  dTMP + ATP = dTDP + ADP
Not found in this genome: NrdD (COG1328), Dut2 (COG4508), ThyA (COG0207)
